MapMan bin: Photosynthesis > calvin cycle > ribulose-1,5-bisphosphat carboxylase/oxygenase (RuBisCo) activity > RuBisCo assembly > assembly factor (RbcX)
Species: Olea europaea
Database: MapMan bin assignment (PLAZA 5.0)
Identifier: 1.2.1.2.4
Parent bin: Photosynthesis > calvin cycle > ribulose-1,5-bisphosphat carboxylase/oxygenase (RuBisCo) activity > RuBisCo assembly

Genes assigned to this bin (2):
- Oeu001480.1
- Oeu016684.1
